Pyridoxine 5'-phosphate biosynthesis in Chryseobacterium piscicola

Class: Cofactor biosynthesis. Proteins placed by automatic annotation (unreviewed entries).

Sub-pathway: pyridoxine 5'-phosphate from D-erythrose 4-phosphate
Step 3 of 5: phosphoserine transaminase (EC 2.6.1.52). Genes: serC (B0A70_11745, A0A1N7LUS4)
  4-(phosphooxy)-L-threonine + 2-oxoglutarate = (R)-3-hydroxy-2-oxo-4-phosphooxybutanoate + L-glutamate [RHEA:16573]
  O-phospho-L-serine + 2-oxoglutarate = 3-phosphooxypyruvate + L-glutamate [RHEA:14329]
Step 5 of 5: pyridoxine 5'-phosphate synthase (EC 2.6.99.2). Genes: pdxJ (B0A70_08470, A0A1N7N2A9)
  3-amino-2-oxopropyl phosphate + 1-deoxy-D-xylulose 5-phosphate = pyridoxine 5'-phosphate + phosphate + 2 H2O + H(+) [RHEA:15265]
